DTTP biosynthesis in Desulfosporosinus orientis DSM 765

Class: Pyrimidine metabolism. Proteins placed by automatic annotation (unreviewed entries).

Member: thymidylate synthase (FAD) (EC 2.1.1.148). Genes: thyX (Desor_0227, G7W7M6)
  dUMP + (6R)-5,10-methylene-5,6,7,8-tetrahydrofolate + NADPH + H(+) = dTMP + (6S)-5,6,7,8-tetrahydrofolate + NADP(+) [RHEA:29043]
